One subsystem of EMBL GEMs Microbispora rosea ATCC 12950, a genome-scale metabolic model of Microbispora rosea ATCC 12950: 33 reactions and 35 genes.
The model file names no subsystems; reactions are grouped by the subsystem or pathway that their identifiers have in BiGG, VMH, KEGG or MetaCyc, so a group may be only a fragment of its pathway.

reaction | equation | compartment | EC | gene rule | PMID
Acetylornithine deacetylase | N2-Acetyl-L-ornithine + H2O => Acetate + Ornithine | cytosol | 3.5.1.16 | WP_076433386.1 or ACIBK1_RS01220 | -
Ornithine carbamoyltransferase | Carbamoyl phosphate + Ornithine <=> L-Citrulline + H+ + Phosphate | cytosol | 2.1.3.3 | WP_083744948.1 | -
Argininosuccinate synthase | L-Aspartate + ATP + L-Citrulline => AMP + N(omega)-(L-Arginino)succinate + H+ + Diphosphate | cytosol | 6.3.4.5 | WP_076442681.1 | -
Argininosuccinate lyase | N(omega)-(L-Arginino)succinate <=> L-Arginine + Fumarate | cytosol | 4.3.2.1 | argH or WP_076442681.1 | -
Arginine decarboxylase | L-Arginine + H+ => Agmatine + CO2 | cytosol | 4.1.1.19 | WP_076439292.1 | -
Agmatinase | Agmatine + H2O => Putrescine + Urea | cytosol | 3.5.3.11 | WP_076441577.1 | -
Putrescine Transaminase | 2-Oxoglutarate + Putrescine => 4-Aminobutanal + L-Glutamate | cytosol | 2.6.1.82 | - | -
Aminobutyraldehyde dehydrogenase | 4-Aminobutanal + H2O + NAD+ => 4-Aminobutanoate + 2 H+ + NADH | cytosol | 1.2.1.3 | WP_076434929.1 or WP_076438147.1 | -
4-aminobutyrate transaminase | 4-Aminobutanoate + 2-Oxoglutarate => L-Glutamate + Succinic semialdehyde | cytosol | 2.6.1.19 | WP_076441101.1 or WP_076441287.1 | -
N-acetylglutamate synthase | Acetyl-CoA + L-Glutamate => N-Acetyl-L-glutamate + CoA + H+ | cytosol | 2.3.1.1 | ACIBK1_RS00830 or WP_076443251.1 | -
Acetylglutamate kinase | N-Acetyl-L-glutamate + ATP => N-Acetyl-L-glutamyl 5-phosphate + ADP | cytosol | 2.7.2.8 | WP_076443252.1 | -
N-acetyl-g-glutamyl-phosphate reductase | N-Acetyl-L-glutamate 5-semialdehyde + NADP+ + Phosphate <=> N-Acetyl-L-glutamyl 5-phosphate + H+ + NADPH | cytosol | 1.2.1.38 | WP_076443250.1 | -
Acetylornithine transaminase | N2-Acetyl-L-ornithine + 2-Oxoglutarate <=> N-Acetyl-L-glutamate 5-semialdehyde + L-Glutamate | cytosol | 2.6.1.11 | WP_076443253.1 | -
N-acetylornithine deacetylase | N-Acetyl-L-glutamate 5-semialdehyde + H2O => Acetate + L-Glutamate 5-semialdehyde | cytosol | - | WP_076433386.1 or ACIBK1_RS01220 | -
L-glutamate 5-semialdehyde dehydratase (spontaneous) | L-Glutamate 5-semialdehyde => 1-Pyrroline-5-carboxylate + H+ + H2O | cytosol | - | none (spontaneous) | -
1-pyrroline-5-carboxylate dehydrogenase | 1-Pyrroline-5-carboxylate + 2 H2O + NAD+ => L-Glutamate + H+ + NADH | cytosol | 1.5.1.12 | WP_076440428.1 | -
Glutamate 5-kinase | ATP + L-Glutamate => ADP + L-Glutamate 5-phosphate | cytosol | 2.7.2.11 | WP_030505845.1 | -
Glutamate-5-semialdehyde dehydrogenase | L-Glutamate 5-phosphate + H+ + NADPH => L-Glutamate 5-semialdehyde + NADP+ + Phosphate | cytosol | 1.2.1.41 | WP_076434354.1 | -
Glutamate 5 semialdehyde dehydrogenase | L-Glutamate 5-phosphate + H+ + NADH => L-Glutamate 5-semialdehyde + NAD+ + Phosphate | cytosol | 1.2.1.41 | WP_076434354.1 | -
Pyrroline-5-carboxylate reductase | 1-Pyrroline-5-carboxylate + 2 H+ + NADPH => NADP+ + L-Proline | cytosol | 1.5.1.2 | WP_076440015.1 | -
Proline dehydrogenase | FAD + L-Proline => 1-Pyrroline-5-carboxylate + FADH2 + H+ | cytosol | 1.5.99.8 | ACIBK1_RS32360 | -
Pyrroline-5-carboxylate reductase(nadh) | 1-Pyrroline-5-carboxylate + 2 H+ + NADH => NAD+ + L-Proline | cytosol | 1.5.99.8 | WP_076440015.1 | -
Gamma-hydroxybutyrate dehydrogenase (NADH) | H+ + NADH + Succinic semialdehyde <=> Gamma-hydroxybutyrate + NAD+ | cytosol | 1.1.1.61 | WP_083743996.1 | -
Succinate-semialdehyde dehydrogenase (NAD) | H2O + NAD+ + Succinic semialdehyde => 2 H+ + NADH + Succinate | cytosol | 1.2.1.24 | WP_076442012.1 or WP_083744384.1 | -
Succinate-semialdehyde dehydrogenase (NADP) | H2O + NADP+ + Succinic semialdehyde => 2 H+ + NADPH + Succinate | cytosol | 1.2.1.79 | ACIBK1_RS27585 or WP_076432567.1 or ACIBK1_RS38380 or WP_076442012.1 or WP_083744384.1 | -
L Arginine pyruvate transaminase | L-Arginine + Pyruvate <=> L-Alanine + 2-Oxoarginine | cytosol | 2.6.1.84 | WP_076434121.1 | -
Oxoarginine decarboxylase | H+ + 2-Oxoarginine => CO2 + 4-Guanidinobutanal | cytosol | 4.1.1.75 | WP_076434757.1 | -
4 Guanidinobutanoate | H2O + NAD+ + 4-Guanidinobutanal => 2 H+ + NADH + 4 Guanidinobutanoate | cytosol | 1.2.1.54 | - | -
4-Guanidinobutanoate amidinohydrolase | H2O + 4 Guanidinobutanoate => 4-Aminobutanoate + Urea | cytosol | 3.5.3.7 | speB | -
Ornithine Decarboxylase | H+ + Ornithine => CO2 + Putrescine | cytosol | 4.1.1.17 | WP_076439292.1 | -
Ornithine transaminase | 2-Oxoglutarate + Ornithine => L-Glutamate + L-Glutamate 5-semialdehyde | cytosol | 2.6.1.13 | WP_076437870.1 | -
Aminopeptidase (pro-gly) | H2O + L-Prolinylglycine => Glycine + L-Proline | cytosol | - | WP_076431954.1 or WP_076432193.1 or WP_083744069.1 | -
Carbamoyl-phosphate synthase (glutamine-hydrolysing) | 2 ATP + L-Glutamine + H2O + Bicarbonate => 2 ADP + Carbamoyl phosphate + L-Glutamate + 2 H+ + Phosphate | cytosol | 6.3.5.5 | WP_030508980.1 | -

Genes: WP_076441101.1, WP_076441287.1, WP_076434929.1, WP_076438147.1, WP_076443252.1, ACIBK1_RS00830, WP_076443251.1, WP_076433386.1, ACIBK1_RS01220, WP_076443253.1, WP_076441577.1, WP_076443250.1, WP_076431954.1, WP_076432193.1, WP_083744069.1, WP_076439292.1, argH, WP_076442681.1, WP_076434121.1, WP_030508980.1, WP_076434354.1, WP_083743996.1, WP_030505845.1, speB, WP_076434757.1, WP_083744948.1, WP_076437870.1, WP_076440428.1, WP_076440015.1, ACIBK1_RS32360, WP_076442012.1, WP_083744384.1, ACIBK1_RS27585, WP_076432567.1, ACIBK1_RS38380

Subsystem: Arginine and proline metabolism